N-Glycan biosynthesis - Xiphophorus hellerii (green swordtail)
KEGG pathway xhe00510
Organism: Xiphophorus hellerii (green swordtail) (Eukaryotes > Animals > Fishes > other Teleostei)
Derived from the reference map by orthology, which does not show that the pathway is active here.
Class: Metabolism > Glycan biosynthesis and metabolism

N-glycan precursor biosynthesis (module M00055, complete in this genome):
1) Dolichyl phosphate => N-Acetyl-D-glucosaminyldiphosphodolichol. UDP-N-acetyl-alpha-D-glucosamine + Dolichyl phosphate <=> UMP + N-Acetyl-D-glucosaminyldiphosphodolichol (R05969, EC 2.7.8.15). Catalysed by UDP-N-acetylglucosamine--dolichyl-phosphate N-acetylglucosaminephosphotransferase: dpagt1 (116728453).
2) N-Acetyl-D-glucosaminyldiphosphodolichol => N,N'-Chitobiosyldiphosphodolichol. UDP-N-acetyl-D-glucosamine + N-Acetyl-D-glucosaminyldiphosphodolichol <=> UDP + N,N'-Chitobiosyldiphosphodolichol (R05970, EC 2.4.1.141). Catalysed by beta-1,4-N-acetylglucosaminyltransferase: alg14 (116712295).
3) N,N'-Chitobiosyldiphosphodolichol => (GlcNAc)2 (Man)1 (PP-Dol)1. GDP-D-mannose + N,N'-Chitobiosyldiphosphodolichol <=> GDP + G00003 (R05972, EC 2.4.1.142). Catalysed by beta-1,4-mannosyltransferase: alg1 (116735689).
4) (GlcNAc)2 (Man)1 (PP-Dol)1 => (GlcNAc)2 (Man)2 (PP-Dol)1. GDP-D-mannose + G00003 <=> GDP + G00004 (R05973, EC 2.4.1.132). Catalysed by alpha-1,3/alpha-1,6-mannosyltransferase: alg2 (116717677).
5) (GlcNAc)2 (Man)2 (PP-Dol)1 => (GlcNAc)2 (Man)3 (PP-Dol)1. GDP-D-mannose + G00004 <=> GDP + G00005 (R06238, EC 2.4.1.257). Catalysed by alpha-1,3/alpha-1,6-mannosyltransferase: alg2.
6) (GlcNAc)2 (Man)3 (PP-Dol)1 => (GlcNAc)2 (Man)4 (PP-Dol)1. Reaction R06127. No gene is listed for this step.
7) (GlcNAc)2 (Man)4 (PP-Dol)1 => (GlcNAc)2 (Man)5 (PP-Dol)1. Reaction R06128. No gene is listed for this step.
8) (GlcNAc)2 (Man)5 (PP-Dol)1 => (GlcNAc)2 (Man)6 (PP-Dol)1. Reaction R06258. No gene is listed for this step.
9) (GlcNAc)2 (Man)6 (PP-Dol)1 => (GlcNAc)2 (Man)7 (PP-Dol)1. Dolichyl phosphate D-mannose + G10595 <=> Dolichyl phosphate + G10596 (R06259, EC 2.4.1.259). Catalysed by alpha-1,2-mannosyltransferase: alg9 (116728294).
10) (GlcNAc)2 (Man)7 (PP-Dol)1 => (GlcNAc)2 (Man)8 (PP-Dol)1. Dolichyl phosphate D-mannose + G10596 <=> Dolichyl phosphate + G10597 (R06260, EC 2.4.1.260). Catalysed by alpha-1,6-mannosyltransferase: alg12 (116736399).
11) (GlcNAc)2 (Man)8 (PP-Dol)1 => (GlcNAc)2 (Man)9 (PP-Dol)1. Dolichyl phosphate D-mannose + G10597 <=> Dolichyl phosphate + G00007 (R06261, EC 2.4.1.261). Catalysed by alpha-1,2-mannosyltransferase: alg9.
12) From the substrate of step 1: Dolichyl phosphate => Dolichyl beta-D-glucosyl phosphate. UDP-glucose + Dolichyl phosphate <=> UDP + Dolichyl beta-D-glucosyl phosphate (R01005, EC 2.4.1.117). Catalysed by dolichyl-phosphate beta-glucosyltransferase: alg5 (116728224).
13) Dolichyl beta-D-glucosyl phosphate + (GlcNAc)2 (Man)9 (PP-Dol)1 => (Glc)1 (GlcNAc)2 (Man)9 (PP-Dol)1. Dolichyl D-glucosyl phosphate + G00007 <=> Dolichyl phosphate + G10598 (R06262, EC 2.4.1.267). Catalysed by alpha-1,3-glucosyltransferase: alg6 (116726371).
14) (Glc)1 (GlcNAc)2 (Man)9 (PP-Dol)1 => (Glc)2 (GlcNAc)2 (Man)9 (PP-Dol)1. Dolichyl D-glucosyl phosphate + G10598 <=> Dolichyl phosphate + G10599 (R06263, EC 2.4.1.265). Catalysed by alpha-1,3-glucosyltransferase: alg8 (116728242).
15) (Glc)2 (GlcNAc)2 (Man)9 (PP-Dol)1 => (Glc)3 (GlcNAc)2 (Man)9 (PP-Dol)1. Dolichyl D-glucosyl phosphate + G10599 <=> Dolichyl phosphate + G00008 (R06264, EC 2.4.1.256). Catalysed by alpha-1,2-glucosyltransferase: alg10 (116736884).

N-glycan biosynthesis, complex type (module M00075, complete in this genome):
1) (GlcNAc)3 (Man)5 (Asn)1 => (GlcNAc)3 (Man)3 (Asn)1. G00013 + 2 H2O <=> G00014 + 2 alpha-D-Mannose (R05984, EC 3.2.1.114). Catalysed by alpha-mannosidase II: man2a1 (116724829), man2a2 (116733889).
2) (GlcNAc)3 (Man)3 (Asn)1 => (GlcNAc)4 (Man)3 (Asn)1. UDP-N-acetyl-D-glucosamine + G00014 <=> UDP + G00015 (R05985, EC 2.4.1.143). Catalysed by alpha-1,6-mannosyl-glycoprotein beta-1,2-N-acetylglucosaminyltransferase: 116733833, mgat2 (116734508).
3) (GlcNAc)4 (Man)3 (Asn)1 => (GlcNAc)5 (Man)3 (Asn)1. UDP-N-acetyl-D-glucosamine + G00015 <=> UDP + G00019 (R05986, EC 2.4.1.144). Catalysed by beta-1,4-mannosyl-glycoprotein beta-1,4-N-acetylglucosaminyltransferase: mgat3b (116720699).
4) From the product of step 2: (GlcNAc)4 (Man)3 (Asn)1 => (GlcNAc)5 (Man)3 (Asn)1. UDP-N-acetyl-D-glucosamine + G00015 <=> UDP + G00020 (R05987, EC 2.4.1.145). Catalysed by alpha-1,3-mannosylglycoprotein beta-1,4-N-acetylglucosaminyltransferase A/B: mgat4a (116723038).
5) (GlcNAc)5 (Man)3 (Asn)1 => (GlcNAc)6 (Man)3 (Asn)1. UDP-N-acetyl-D-glucosamine + G00020 <=> UDP + G00021 (R05991, EC 2.4.1.155). Catalysed by alpha-1,3(6)-mannosylglycoprotein beta-1,6-N-acetyl-glucosaminyltransferase: mgat5 (116715581), 116723023; mannosyl alpha-1,6-glycoprotein beta-1,6-N-acetyl-glucosaminyltransferase, isozyme B: 116720581.
6) (GlcNAc)6 (Man)3 (Asn)1 => (GlcNAc)7 (Man)3 (Asn)1. Reaction R05992. No gene is listed for this step.
7) From the product of step 2: (GlcNAc)4 (Man)3 (Asn)1 => Core fucose. GDP-L-fucose + G00015 <=> GDP + Core fucose (R05988, EC 2.4.1.68). Catalysed by glycoprotein 6-alpha-L-fucosyltransferase: fut8b (116734234).
8) Core fucose => (Gal)2 (GlcNAc)4 (LFuc)1 (Man)3 (Asn)1. 2 UDP-D-galactose + Core fucose <=> 2 UDP + G00017 (R05989, EC 2.4.1.38). Catalysed by beta-1,4-galactosyltransferase 1: 116712151, 116712154, 116712173, 116712176, 116712231, 116712342, b4galt1l (116714600); beta-1,4-galactosyltransferase 2: b4galt2 (116721474); beta-1,4-galactosyltransferase 3: b4galt3 (116727803).
9) (Gal)2 (GlcNAc)4 (LFuc)1 (Man)3 (Asn)1 => DS 3. 2 CMP-N-acetylneuraminate + G00017 <=> 2 CMP + DS 3 (R05990, EC 2.4.3.1). Catalysed by beta-galactoside alpha-2,6-sialyltransferase (sialyltransferase 1): st6gal1 (116727860).

N-glycan precursor trimming (module M00073, complete in this genome):
1) (Glc)3 (GlcNAc)2 (Man)9 (Asn)1 => (Glc)2 (GlcNAc)2 (Man)9 (Asn)1. H2O + G00009 <=> beta-D-Glucose + G00171 (R05979, EC 3.2.1.106). Catalysed by mannosyl-oligosaccharide glucosidase: mogs (116720326).
2) (Glc)2 (GlcNAc)2 (Man)9 (Asn)1 => (Glc)1 (GlcNAc)2 (Man)9 (Asn)1. H2O + G00171 <=> D-Glucose + G00010 (R05980, EC 3.2.1.207). Catalysed by mannosyl-oligosaccharide alpha-1,3-glucosidase: ganabb (116714083).
3) (Glc)1 (GlcNAc)2 (Man)9 (Asn)1 => (GlcNAc)2 (Man)9 (Asn)1. H2O + G00010 <=> D-Glucose + G00011 (R05981, EC 3.2.1.207). Catalysed by mannosyl-oligosaccharide alpha-1,3-glucosidase: ganabb.
4) (GlcNAc)2 (Man)9 (Asn)1 => (GlcNAc)2 (Man)8 (Asn)1. H2O + G00011 <=> D-Mannose + G10694 (R06722, EC 3.2.1.209). Catalysed by endoplasmic reticulum Man9GlcNAc2 1,2-alpha-mannosidase: man1b1a (116724506), man1b1b (116729397).
5) (GlcNAc)2 (Man)8 (Asn)1 => (GlcNAc)2 (Man)5 (Asn)1. G10694 + 3 H2O <=> G00012 + 3 D-Mannose (R12479, EC 3.2.1.113). Catalysed by mannosyl-oligosaccharide alpha-1,2-mannosidase: man1c1 (116717296), man1a2 (116723342), man1a1 (116734204).

Further reactions:
* (Glc)3 (GlcNAc)2 (Man)9 (PP-Dol)1 + Protein asparagine => Dolichyl diphosphate + (Glc)3 (GlcNAc)2 (Man)9 (Asn)1. Protein asparagine + G00008 <=> Dolichyl diphosphate + G00009 (R05976, EC 2.4.99.18). Catalysed by dolichyl-diphosphooligosaccharide---protein glycosyltransferase subunit 4: ost4 (116734506); dolichyl-diphosphooligosaccharide---protein glycosyltransferase: 116716969; dolichyl-diphosphooligosaccharide---protein glycosyltransferase subunit 1 (ribophorin I): rpn1 (116710006); dolichyl-diphosphooligosaccharide---protein glycosyltransferase subunit 2 (ribophorin II): 116709939, rpn2 (116710320); dolichyl-diphosphooligosaccharide---protein glycosyltransferase subunit DAD1/OST2: dad1 (116721346); dolichyl-diphosphooligosaccharide---protein glycosyltransferase subunit DDOST/WBP1: ddost (116724688); dolichyl-diphosphooligosaccharide---protein glycosyltransferase subunit MAGT1/TUSC3: magt1 (116714317), tusc3 (116719628); oligosaccharyltransferase complex subunit OSTC: ostc (116732909); transmembrane protein 258: tmem258 (116732375); dolichyl-diphosphooligosaccharide--protein glycosyltransferase subunit KCP2: krtcap2 (116717062).
* Dolichol => Dolichyl phosphate. CTP + Dolichol <=> CDP + Dolichyl phosphate (R01018, EC 2.7.1.108). Catalysed by dolichol kinase: dolk (116725021).
* GDP-mannose + Dolichyl phosphate => Dolichyl phosphate D-mannose. GDP-mannose + Dolichyl phosphate <=> GDP + Dolichyl phosphate D-mannose (R01009, EC 2.4.1.83). Catalysed by dolichol-phosphate mannosyltransferase: dpm1 (116723871); dolichol phosphate-mannose biosynthesis regulatory protein: dpm2 (116724046); dolichol-phosphate mannosyltransferase subunit 3: dpm3 (116731790).
* (GlcNAc)2 (Man)5 (Asn)1 => (GlcNAc)3 (Man)5 (Asn)1. UDP-N-acetyl-D-glucosamine + G00012 <=> UDP + G00013 (R05983, EC 2.4.1.101). Catalysed by alpha-1,3-mannosyl-glycoprotein beta-1,2-N-acetylglucosaminyltransferase: mgat1a (116716992), mgat1b (116731871).
* Dolichyl diphosphate => Dolichyl phosphate. Dolichyl diphosphate + H2O <=> Dolichyl phosphate + Orthophosphate (R01004, EC 3.6.1.43). Catalysed by dolichyldiphosphatase: dolpp1 (116724381).
* Polyprenol => Dolichol. Dolichol + NADP+ <=> Polyprenol + NADPH + H+ (R12299, EC 1.3.1.94). Catalysed by 3-oxo-5-alpha-steroid 4-dehydrogenase 3 / polyprenol reductase: srd5a3 (116725928).
* ditrans,polycis-Polyprenal => Dolichal. Dolichal + NADP+ <=> ditrans,polycis-Polyprenal + NADPH + H+ (R13444, EC 1.3.1.94). Catalysed by 3-oxo-5-alpha-steroid 4-dehydrogenase 3 / polyprenol reductase: srd5a3.

Interactions and regulation (reference wiring, genes placed by orthology):
* Key: -> activation, -| inhibition, => induced expression, =| repressed expression, --- binding, -+- dissociation, ..> indirect effect, -/- lost interaction, ... state change.
* man1b1a/man1b1b is linked to man1c1/man1a2/man1a1 (relation type not given)
* man1c1/man1a2/man1a1 is linked to mgat1a/mgat1b (relation type not given)

Other genes on the map:
* st6gal2a (116722651): beta-galactoside alpha-2,6-sialyltransferase (sialyltransferase 2) [K00779; EC 2.4.3.1]

Modules complete in this genome:
* N-glycan precursor biosynthesis (M00055)
* N-glycosylation by oligosaccharyltransferase (M00072)
* N-glycan precursor trimming (M00073)
* N-glycan biosynthesis, complex type (M00075)
